# LORICRIN
Organism: Homo sapiens
Evidence: text mining, prediction, high-throughput screens or automatic expansion of pathway diagrams; not curated as such by hand
Identifier: P23490
Protein name: Loricrin

Text-mined or predicted regulation:
POU2F3 (POU domain, class 2, transcription factor 3) induces transcription of LORICRIN [ExTRI, GEREDB; PMID 23341029, 9242494]
FOS (Protein c-Fos) induces transcription of LORICRIN [ExTRI; PMID 23163652]
GATA3 (Trans-acting T-cell-specific transcription factor GATA-3) induces transcription of LORICRIN [ExTRI; PMID 23163652]
JUND (Transcription factor JunD) induces transcription of LORICRIN [GEREDB; PMID 20184865]
POU3F1 (POU domain, class 3, transcription factor 1) induces transcription of LORICRIN [ExTRI; PMID 23341029]
PPARG (Peroxisome proliferator-activated receptor gamma) induces transcription of LORICRIN [GEREDB; PMID 15245430]
TFAP2A (Transcription factor AP-2-alpha) induces transcription of LORICRIN [ExTRI; PMID 12200429]
Transcription factors without a cited paper, each regulates transcription of LORICRIN: ATF1 [RegNetwork, TRED, DoRothEA confidence D]; BRF2, NFKB2 [ReMap, DoRothEA confidence D]; CTCF, E2F1 [PAZAR, DoRothEA confidence D]